# Cell wall organisation > pectin > rhamnogalacturonan I > modification and degradation > glycosyltransferase (MUCI70)

Organism: Spirodela polyrhiza
Source: MapMan bin assignment (PLAZA 5.0)

Genes assigned to this bin (2):
- Spipo18G0017400
- Spipo26G0030000

Identifier: 21.3.2.2.5
Parent bin: Cell wall organisation > pectin > rhamnogalacturonan I > modification and degradation
